Peptidoglycan biosynthesis in Sanguibacter gelidistatuariae

Class: Cell wall biogenesis. Proteins placed by automatic annotation (unreviewed entries).

Member: D-alanine--D-alanine ligase (EC 6.3.2.4). Genes: ddl (SAMN05216410_0701, A0A1G6H3T6), ddl (SAMN05216410_3635, A0A1G6WGD6)
  2 D-alanine + ATP = D-alanyl-D-alanine + ADP + phosphate + H(+) [RHEA:11224]
Member: UDP-N-acetylmuramate dehydrogenase (EC 1.3.1.98). Genes: murB (SAMN05216410_0021, A0A1G6WY68)
  UDP-N-acetyl-alpha-D-muramate + NADP(+) = UDP-N-acetyl-3-O-(1-carboxyvinyl)-alpha-D-glucosamine + NADPH + H(+) [RHEA:12248]
Member: glutamate racemase (EC 5.1.1.3). Genes: murI (SAMN05216410_2026, A0A1G6N1C9)
  L-glutamate = D-glutamate [RHEA:12813]
Member: UDP-N-acetylmuramoyl-L-alanine--D-glutamate ligase (EC 6.3.2.9). Genes: murD (SAMN05216410_2258, A0A1G6NZF1)
  UDP-N-acetyl-alpha-D-muramoyl-L-alanine + D-glutamate + ATP = UDP-N-acetyl-alpha-D-muramoyl-L-alanyl-D-glutamate + ADP + phosphate + H(+) [RHEA:16429]
Member: UDP-N-acetylglucosamine 1-carboxyvinyltransferase (EC 2.5.1.7). Genes: murA (SAMN05216410_3630, A0A1G6WFM7)
  phosphoenolpyruvate + UDP-N-acetyl-alpha-D-glucosamine = UDP-N-acetyl-3-O-(1-carboxyvinyl)-alpha-D-glucosamine + phosphate [RHEA:18681]
Member: UDP-N-acetylmuramate--L-alanine ligase (EC 6.3.2.8). Genes: murC (SAMN05216410_2261, A0A1G6NZX2)
  UDP-N-acetyl-alpha-D-muramate + L-alanine + ATP = UDP-N-acetyl-alpha-D-muramoyl-L-alanine + ADP + phosphate + H(+) [RHEA:23372]
Member: UDP-N-acetylmuramoyl-tripeptide--D-alanyl-D-alanine ligase (EC 6.3.2.10). Genes: murF (SAMN05216410_2256, A0A1G6NY34)
  D-alanyl-D-alanine + UDP-N-acetyl-alpha-D-muramoyl-L-alanyl-gamma-D-glutamyl-meso-2,6-diaminopimelate + ATP = UDP-N-acetyl-alpha-D-muramoyl-L-alanyl-gamma-D-glutamyl-meso-2,6-diaminopimeloyl-D-alanyl-D-alanine + ADP + phosphate + H(+) [RHEA:28374]
Member: phospho-N-acetylmuramoyl-pentapeptide-transferase (EC 2.7.8.13). Genes: mraY (SAMN05216410_2257, A0A1G6NXC0)
  UDP-N-acetyl-alpha-D-muramoyl-L-alanyl-gamma-D-glutamyl-meso-2,6-diaminopimeloyl-D-alanyl-D-alanine + di-trans,octa-cis-undecaprenyl phosphate = di-trans,octa-cis-undecaprenyl diphospho-N-acetyl-alpha-D-muramoyl-L-alanyl-D-glutamyl-meso-2,6-diaminopimeloyl-D-alanyl-D-alanine + UMP [RHEA:28386]
Member: undecaprenyldiphospho-muramoylpentapeptide beta-N-acetylglucosaminyltransferase (EC 2.4.1.227). Genes: murG (SAMN05216410_2260, A0A1G6NY36)
  di-trans,octa-cis-undecaprenyl diphospho-N-acetyl-alpha-D-muramoyl-L-alanyl-D-glutamyl-meso-2,6-diaminopimeloyl-D-alanyl-D-alanine + UDP-N-acetyl-alpha-D-glucosamine = di-trans,octa-cis-undecaprenyl diphospho-[N-acetyl-alpha-D-glucosaminyl-(1->4)]-N-acetyl-alpha-D-muramoyl-L-alanyl-D-glutamyl-meso-2,6-diaminopimeloyl-D-alanyl-D-alanine + UDP + H(+) [RHEA:31227]
Other members. Genes: murE (SAMN05216410_2255, A0A1G6NX44)
